Organism: Arabidopsis thaliana

Receptors in cell-cell communication lists:
- CEV1: listed by PlantPhoneDB; from STRING

Ligand: EXPA13
Protein name: Expansin-A13